Pathway: Thiamine metabolism - Aeromicrobium yanjiei
KEGG pathway aef00730
Organism: Aeromicrobium yanjiei (Prokaryotes > Bacteria > Actinomycetota > Aeromicrobium)
Projected from a reference pathway through KEGG orthologs, so not all of it need apply to this organism.
Class: Metabolism > Metabolism of cofactors and vitamins

## Reactions
* Thiamin monophosphate => Thiamin diphosphate. ATP + Thiamin monophosphate <=> ADP + Thiamin diphosphate (R00617, EC 2.7.4.16). Catalysed by thiamine-monophosphate kinase: GEV26_05995.
* Thiamin monophosphate => Thiamine. Thiamin monophosphate + H2O <=> Thiamine + Orthophosphate (R02135, EC 3.1.3.1, 3.1.3.100). Catalysed by alkaline phosphatase: phoA (GEV26_04795); ribosome biogenesis GTPase / thiamine phosphate phosphatase: rsgA (GEV26_04425).
* Thiamin diphosphate => Thiamin monophosphate. Thiamin diphosphate + H2O <=> Thiamin monophosphate + Orthophosphate (R00615, EC 3.6.1.-). Catalysed by ribosome biogenesis GTPase / thiamine phosphate phosphatase: rsgA.
* Thiamin diphosphate => Thiamin triphosphate. Thiamin diphosphate + ADP <=> Thiamin triphosphate + AMP (R11319, EC 2.7.4.3). Catalysed by adenylate kinase: GEV26_14910.
* D-Glyceraldehyde 3-phosphate + Pyruvate => 1-Deoxy-D-xylulose 5-phosphate. Pyruvate + D-Glyceraldehyde 3-phosphate <=> 1-Deoxy-D-xylulose 5-phosphate + CO2 (R05636, EC 2.2.1.7). Catalysed by 1-deoxy-D-xylulose-5-phosphate synthase: dxs (GEV26_07750).
* [Enzyme]-cysteine + L-Cysteine => [Enzyme]-S-sulfanylcysteine. [Enzyme]-cysteine + L-Cysteine <=> [Enzyme]-S-sulfanylcysteine + L-Alanine (R07460, EC 2.8.1.7). Catalysed by cysteine desulfurase: GEV26_12150, GEV26_12160.
